Organism: Ligilactobacillus salivarius, genome GCF_900094615.1 (Bacilli); 3 of 11 orthologous groups of one pathway present.

- ThiD, Hydroxymethylpyrimidine/phosphomethylpyrimidine kinase (COG0351; EC 2.7.1.49;EC 2.7.4.7): BQ1177_RS03340 (WP_081561682.1, 264 aa)
  4-amino-5-hydroxymethyl-2-methylpyrimidine + ATP = 4-amino-2-methyl-5-(phosphooxymethyl)pyrimidine + ADP + H(+); 4-amino-2-methyl-5-(phosphooxymethyl)pyrimidine + ATP = 4-amino-2-methyl-5-(diphosphooxymethyl)pyrimidine + ADP
- ThiI, Adenylyl- and sulfurtransferase ThiI (COG0301; EC 2.8.1.4): BQ1177_RS00825 (WP_087118330.1, 405 aa)
  [ThiI sulfur-carrier protein]-S-sulfanyl-L-cysteine + a uridine in tRNA + 2 reduced [2Fe-2S]-[ferredoxin] + ATP + H(+) = [ThiI sulfur-carrier protein]-L-cysteine + a 4-thiouridine in tRNA + 2 oxidized [2Fe-2S]-[ferredoxin] + AMP + diphosphate
- ThiN, Thiamine pyrophosphokinase (COG1564; EC 2.7.6.2): BQ1177_RS07600 (WP_014568297.1, 220 aa)
  thiamine + ATP = thiamine diphosphate + AMP + H(+)
Not found in this genome: ThiC (COG0422), ThiS (COG2104), ThiE (COG0352), ThiG (COG2022), ThiH (COG1060), ThiL (COG0611), ThiM (COG2145), ThiR (COG1992)

Pathway or system: Thiamine biosynthesis.
